Organism: Halioglobus maricola IMCC14385, genome GCF_009388985.1 (Gammaproteobacteria); 11 of 18 orthologous groups of one pathway present.

- Glk, Glucokinase (COG0837; EC 2.7.1.2): EY643_RS18405 (WP_153240625.1, 317 aa)
  D-glucose + ATP = D-glucose 6-phosphate + ADP + H(+)
- Pgi, Glucose-6-phosphate isomerase (COG0166; EC 5.3.1.9): EY643_RS16440 (WP_153240248.1, 545 aa)
  alpha-D-glucose 6-phosphate = beta-D-fructose 6-phosphate
- PfkA, 6-phosphofructokinase, ATP- or PPi-dependent (COG0205; EC 2.7.1.11;EC 2.7.1.90): EY643_RS16340 (WP_153240229.1, 420 aa)
  beta-D-fructose 6-phosphate + ATP = beta-D-fructose 1,6-bisphosphate + ADP + H(+); beta-D-fructose 6-phosphate + diphosphate = beta-D-fructose 1,6-bisphosphate + phosphate + H(+)
- RbsK, 6-phosphofructokinase, ribokinase family (COG0524; EC 2.7.1.11): EY643_RS01900 (WP_152660619.1, 333 aa), EY643_RS05730 (WP_152661294.1, 308 aa), EY643_RS07190 (WP_152661563.1, 319 aa), EY643_RS14610 (WP_170287406.1, 305 aa)
  beta-D-fructose 6-phosphate + ATP = beta-D-fructose 1,6-bisphosphate + ADP + H(+)
- Fba, Fructose bisphosphate aldolase, class II (COG0191; EC 4.1.2.13): EY643_RS19025 (WP_153240737.1, 354 aa)
  beta-D-fructose 1,6-bisphosphate = D-glyceraldehyde 3-phosphate + dihydroxyacetone phosphate
- TpiA, Triosephosphate isomerase (COG0149; EC 5.3.1.1): EY643_RS03540 (WP_152660902.1, 246 aa)
  D-glyceraldehyde 3-phosphate = dihydroxyacetone phosphate
- GapA, Glyceraldehyde-3-phosphate dehydrogenase (COG0057; EC 1.2.1.12): EY643_RS10995 (WP_152662248.1, 489 aa), EY643_RS13455 (WP_153239720.1, 332 aa), EY643_RS13460 (WP_153239721.1, 340 aa), EY643_RS19035 (WP_153240738.1, 336 aa)
  D-glyceraldehyde 3-phosphate + phosphate + NAD(+) = (2R)-3-phospho-glyceroyl phosphate + NADH + H(+)
- Pgk, 3-phosphoglycerate kinase (COG0126; EC 2.7.2.3): EY643_RS19030 (WP_153241135.1, 387 aa)
  (2R)-3-phosphoglycerate + ATP = (2R)-3-phospho-glyceroyl phosphate + ADP
- GpmI, Phosphoglycerate mutase, BPG-independent (COG0696; EC 5.4.2.12): EY643_RS18865 (WP_153240710.1, 522 aa)
  (2R)-2-phosphoglycerate = (2R)-3-phosphoglycerate
- Eno, Enolase (COG0148; EC 4.2.1.11): EY643_RS07585 (WP_152661632.1, 428 aa)
  (2R)-2-phosphoglycerate = phosphoenolpyruvate + H2O
- PykF, Pyruvate kinase (COG0469; EC 2.7.1.40): EY643_RS18400 (WP_153240624.1, 482 aa)
  pyruvate + ATP = phosphoenolpyruvate + ADP + H(+)
Not found in this genome: Hxk (COG5026), OxdD (COG2140), Pfk2 (COG4809), Fba1 (COG3588), FbaB (COG1830), GpmA (COG0588), ApgM (COG3635)

Pathway or system: Glycolysis.
